One subsystem of EMBL GEMs Trabulsiella odontotermitis TbO2 3, a genome-scale metabolic model of Trabulsiella odontotermitis TbO2 3: 16 reactions and 21 genes.
The model file names no subsystems; reactions are grouped by the subsystem or pathway that their identifiers have in BiGG, VMH, KEGG or MetaCyc, so a group may be only a fragment of its pathway.

- (R)-2,3-Dihydroxy-3-methylbutanoate -> 3-Methyl-2-oxobutanoate + H2O in the cytosol. Dihydroxy-acid dehydratase (2,3-dihydroxy-3-methylbutanoate) (EC 4.2.1.9), encoded by WP_054180374.1 or WP_054180976.1.
- 3-Methyl-2-oxobutanoate + Acetyl-CoA + H2O -> 3-Carboxy-3-hydroxy-4-methylpentanoate + CoA + H+ in the cytosol. 2-isopropylmalate synthase (EC 2.3.3.13), encoded by WP_054178350.1.
- 2-Isopropylmaleate + H2O <-> 3-Carboxy-3-hydroxy-4-methylpentanoate in the cytosol. 2-isopropylmalate hydratase (EC 4.2.1.33), encoded by WP_054178347.1 and WP_054178348.1.
- 2-Oxoglutarate + L-Valine <-> 3-Methyl-2-oxobutanoate + L-Glutamate in the cytosol. Valine transaminase (EC 2.6.1.6), encoded by WP_054180975.1.
- 3-Methyl-2-oxobutanoate + L-Alanine -> Pyruvate + L-Valine in the cytosol. Valine-pyruvate aminotransferase (EC 2.6.1.66), encoded by WP_054177996.1 or WP_081005619.1.
- 2-Oxobutanoate + H+ + Pyruvate -> (S)-2-Aceto-2-hydroxybutanoate + CO2 in the cytosol. 2-aceto-2-hydroxybutanoate synthase (EC 2.2.1.6), encoded by (WP_038160346.1 and WP_054180974.1) or (WP_038161198.1 and WP_054178079.1) or (WP_049849829.1 and WP_054178352.1).
- (S)-2-Aceto-2-hydroxybutanoate + H+ + NADPH <-> (R)-2,3-Dihydroxy-3-methylpentanoate + NADP+ in the cytosol. Ketol-acid reductoisomerase (2-Acetolactate) (EC 1.1.1.86), encoded by WP_054180979.1.
- (R)-2,3-Dihydroxy-3-methylpentanoate -> (S)-3-Methyl-2-oxopentanoate + H2O in the cytosol. Dihydroxy-acid dehydratase (2,3-dihydroxy-3-methylpentanoate) (EC 4.2.1.9), encoded by WP_054180374.1 or WP_054180976.1.
- 2-Oxoglutarate + L-Isoleucine <-> (S)-3-Methyl-2-oxopentanoate + L-Glutamate in the cytosol. Isoleucine transaminase (EC 2.6.1.42), encoded by WP_054180975.1.
- 4-Methyl-2-oxopentanoate + L-Glutamate -> 2-Oxoglutarate + L-Leucine in the cytosol. Leucine transaminase (irreversible) (EC 2.6.1.67), encoded by WP_054179763.1 or WP_054180975.1.
- H+ + 2 Pyruvate -> (S)-2-Acetolactate + CO2 in the cytosol. Acetolactate synthase (EC 2.2.1.6), encoded by (WP_038160346.1 and WP_054180974.1) or (WP_038161198.1 and WP_054178079.1) or (WP_049849829.1 and WP_054178352.1).
- (R)-2,3-Dihydroxy-3-methylbutanoate + NADP+ <-> (S)-2-Acetolactate + H+ + NADPH in the cytosol. Ketol-acid reductoisomerase (2,3-dihydroxy-3-methylbutanoate) (EC 1.1.1.86), encoded by WP_054180979.1.
- 3-Carboxy-2-hydroxy-4-methylpentanoate + NAD+ -> 3-Carboxy-4-methyl-2-oxopentanoate + H+ + NADH in the cytosol. 3-isopropylmalate dehydrogenase (EC 1.1.1.85), encoded by WP_054178349.1.
- 3-Carboxy-4-methyl-2-oxopentanoate + H+ -> 4-Methyl-2-oxopentanoate + CO2 in the cytosol. 2-Oxo-4-methyl-3-carboxypentanoate decarboxylation (EC 1.1.1.85), encoded by WP_054178349.1 (can also be spontaneous).
- 3-Carboxy-2-hydroxy-4-methylpentanoate <-> 2-Isopropylmaleate + H2O in the cytosol. 3-isopropylmalate dehydratase (EC 4.2.1.33), encoded by WP_054178347.1 and WP_054178348.1.
- L-Threonine -> 2-Oxobutanoate + Ammonium in the cytosol. L-threonine deaminase (EC 4.3.1.19), encoded by WP_054177603.1 or WP_054178196.1 or WP_054180611.1 or WP_054180977.1.

Subsystem: Valine, leucine, and isoleucine metabolism